Glutamate metabolism in Lacinutrix mariniflava AKS432
Subsystem of EMBL GEMs Lacinutrix mariniflava AKS432, a genome-scale metabolic model of Lacinutrix mariniflava AKS432. It holds 6 reactions and 9 genes.
The model file names no subsystems; reactions are grouped by the subsystem or pathway that their identifiers have in BiGG, VMH, KEGG or MetaCyc, so a group may be only a fragment of its pathway.

- L-Glutamine + H2O -> L-Glutamate + Ammonium in the periplasm. Glutaminase (EC 6.3.5.5), encoded by WP_083476259.1.
- ATP + L-Glutamate + Ammonium -> ADP + L-Glutamine + H+ + Phosphate in the cytosol. Glutamine synthetase (EC 6.3.1.2), encoded by WP_055446649.1 or WP_055446650.1.
- L-Glutamine + H2O -> L-Glutamate + Ammonium in the cytosol. Glutaminase (EC 6.3.5.5), encoded by WP_055446147.1.
- L-Glutamate + H2O + NAD+ -> 2-Oxoglutarate + H+ + NADH + Ammonium in the cytosol. Glutamate dehydrogenase  NAD (EC 1.4.1.4), encoded by WP_055446328.1 or WP_055447451.1 or WP_055448106.1.
- L-Glutamate + H2O + NADP+ <-> 2-Oxoglutarate + H+ + NADPH + Ammonium in the cytosol. Glutamate dehydrogenase (NADP) (EC 1.4.1.4), encoded by WP_055447451.1 or WP_055448106.1.
- 2-Oxoglutarate + L-Glutamine + H+ + NADPH -> 2 L-Glutamate + NADP+ in the cytosol. Glutamate synthase (NADPH) (EC 1.4.1.13), encoded by WP_055447748.1 and WP_055447749.1.

Genes: WP_055446649.1, WP_055446650.1, WP_055446328.1, WP_055447451.1, WP_055448106.1, WP_055446147.1, WP_083476259.1, WP_055447748.1, WP_055447749.1